Pathway: Inositol phosphate metabolism - Actinomyces radicidentis
KEGG pathway ard00562
Organism: Actinomyces radicidentis (Prokaryotes > Bacteria > Actinomycetota > Actinomyces)
Projected from a reference pathway through KEGG orthologs, so not all of it need apply to this organism.
Class: Metabolism > Carbohydrate metabolism

[Reactions]
- 1D-myo-Inositol 3-phosphate => myo-Inositol. 1D-myo-Inositol 3-phosphate + H2O <=> myo-Inositol + Orthophosphate (R01187, EC 3.1.3.25). Catalysed by myo-inositol-1(or 4)-monophosphatase: AXF14_04395.
- Inositol 1-phosphate => myo-Inositol. Inositol 1-phosphate + H2O <=> myo-Inositol + Orthophosphate (R01185, EC 3.1.3.25). Catalysed by myo-inositol-1(or 4)-monophosphatase: AXF14_04395.
- Glycerone phosphate => D-Glyceraldehyde 3-phosphate. D-Glyceraldehyde 3-phosphate <=> Glycerone phosphate (R01015, EC 5.3.1.1). Catalysed by triosephosphate isomerase (TIM): AXF14_10965.
- 1D-myo-Inositol 3-phosphate => 1-Phosphatidyl-1D-myo-inositol 3-phosphate. 1D-myo-Inositol 3-phosphate + CDP-diacylglycerol <=> 1-Phosphatidyl-1D-myo-inositol 3-phosphate + CMP (R13328, EC 2.7.8.-). Catalysed by phosphatidylinositol phosphate synthase: AXF14_10120.
- myo-Inositol 4-phosphate => myo-Inositol. myo-Inositol 4-phosphate + H2O <=> myo-Inositol + Orthophosphate (R01186, EC 3.1.3.25). Catalysed by myo-inositol-1(or 4)-monophosphatase: AXF14_04395.
- scyllo-Inositol <=> 2,4,6/3,5-Pentahydroxycyclohexanone. scyllo-Inositol + NADP+ <=> 2,4,6/3,5-Pentahydroxycyclohexanone + NADPH + H+ (R09954, EC 1.1.1.-). Catalysed by scyllo-inositol 2-dehydrogenase (NADP+): AXF14_08095.
